Organism: Lotus japonicus
Source: MapMan bin assignment (PLAZA 5.0)

Genes assigned to this bin (1):
- Lj4g0007039

MapMan bin: Multi-process regulation > phosphatidylinositol and inositol phosphate system > degradation > SAC phosphoinositide phosphatase activities > SAC-group-III phosphoinositide phosphatase
Identifier: 27.5.2.7.3
Parent bin: Multi-process regulation > phosphatidylinositol and inositol phosphate system > degradation > SAC phosphoinositide phosphatase activities
